Organism: Motilibacter rhizosphaerae. Proteins placed by automatic annotation (unreviewed entries).

Sub-pathway: FMN from riboflavin (ATP route)
Step 1 of 1: riboflavin kinase (EC 2.7.1.26); FAD synthase (EC 2.7.7.2). Genes: EV189_2368 (A0A4Q7NNY0)
  riboflavin + ATP = FMN + ADP + H(+) [RHEA:14357]
  FMN + ATP + H(+) = FAD + diphosphate [RHEA:17237]

Pathway: FMN biosynthesis (cofactor biosynthesis) in Motilibacter rhizosphaerae.
